Organism: Halorubrum lacusprofundi ATCC 49239. Proteins placed by automatic annotation (unreviewed entries).

Other members. Genes: Hlac_1743 (B9LPN7)

Pathway: fatty acid beta-oxidation (lipid metabolism) in Halorubrum lacusprofundi ATCC 49239.
